Pathway: Naphthalene degradation - Sinorhizobium chiapasense
KEGG pathway schp00626
Organism: Sinorhizobium chiapasense (Prokaryotes > Bacteria > Alphaproteobacteria > Sinorhizobium)
Projected from a reference pathway through KEGG orthologs, so not all of it need apply to this organism.
Class: Metabolism > Xenobiotics biodegradation and metabolism

## Reactions
Naphthalene => cis-1,2-Dihydronaphthalene-1,2-diol. Naphthalene + Oxygen + NADH + H+ <=> cis-1,2-Dihydronaphthalene-1,2-diol + NAD+ (R02968, EC 1.14.12.12). Catalysed by naphthalene 1,2-dioxygenase ferredoxin component: RB548_27175.
Salicylate => 2,5-Dihydroxybenzoate. Salicylate + NADH + Oxygen + H+ <=> 2,5-Dihydroxybenzoate + NAD+ + H2O (R07709, EC 1.14.13.172). Catalysed by naphthalene 1,2-dioxygenase ferredoxin component: RB548_27175.
Salicylate => 2,5-Dihydroxybenzoate. Salicylate + NADPH + Oxygen + H+ <=> 2,5-Dihydroxybenzoate + NADP+ + H2O (R07710, EC 1.14.13.172). Catalysed by naphthalene 1,2-dioxygenase ferredoxin component: RB548_27175.
1-Methylnaphthalene => cis-1,2-Dihydroxy-1,2-dihydro-8-methylnaphthalene. 1-Methylnaphthalene + Oxygen + NADH + H+ <=> cis-1,2-Dihydroxy-1,2-dihydro-8-methylnaphthalene + NAD+ (R06909, EC 1.14.12.12). Catalysed by naphthalene 1,2-dioxygenase ferredoxin component: RB548_27175.
1-Hydroxymethylnaphthalene => 1-Naphthaldehyde. 1-Hydroxymethylnaphthalene + NAD+ <=> 1-Naphthaldehyde + NADH + H+ (R06917, EC 1.1.1.1). Catalysed by S-(hydroxymethyl)glutathione dehydrogenase / alcohol dehydrogenase: RB548_06155, RB548_31740; alcohol dehydrogenase, propanol-preferring: adhP (RB548_02515), RB548_03610, adhP (RB548_10530), RB548_31355.
(2-Naphthyl)methanol => 2-Naphthaldehyde. (2-Naphthyl)methanol + NAD+ <=> 2-Naphthaldehyde + NADH + H+ (R06927, EC 1.1.1.1). Catalysed by S-(hydroxymethyl)glutathione dehydrogenase / alcohol dehydrogenase: RB548_06155, RB548_31740; alcohol dehydrogenase, propanol-preferring: adhP, RB548_03610, RB548_31355.
(2-Naphthyl)methanol => cis-1,2-Dihydroxy-1,2-dihydro-7-hydroxymethylnaphthalene. (2-Naphthyl)methanol + Oxygen + NADH + H+ <=> cis-1,2-Dihydroxy-1,2-dihydro-7-hydroxymethylnaphthalene + NAD+ (R06930, EC 1.14.12.12). Catalysed by naphthalene 1,2-dioxygenase ferredoxin component: RB548_27175.
2-Methylnaphthalene => cis-1,2-Dihydroxy-1,2-dihydro-7-methylnaphthalene. 2-Methylnaphthalene + Oxygen + NADH + H+ <=> cis-1,2-Dihydroxy-1,2-dihydro-7-methylnaphthalene + NAD+ (R06937, EC 1.14.12.12). Catalysed by naphthalene 1,2-dioxygenase ferredoxin component: RB548_27175.
